Cell wall organisation > pectin > homogalacturonan > biosynthesis > methyltransferase (CGR)
Medicago truncatula, MapMan bin assignment (PLAZA 5.0)

Identifier: 21.3.1.1.3
Parent bin: Cell wall organisation > pectin > homogalacturonan > biosynthesis

Genes assigned to this bin (4):
Medtr1g017220, Medtr2g010540, Medtr3g109730, Medtr4g097530
